One subsystem of Gut microbiome atlas model msp_0434, a genome-scale metabolic model of unclassified Ruminococcus (metagenomic species pangenome msp_0434): 10 reactions.
The model file names no subsystems; reactions are grouped by the subsystem or pathway that their identifiers have in BiGG, VMH, KEGG or MetaCyc, so a group may be only a fragment of its pathway.

1. ATP:pyruvate,orthophosphate phosphotransferase, EC 2.7.9.1
   PPi + AMP + Phosphoenolpyruvate => ATP + Phosphate + Pyruvate + H+  (cytosol)

2. (S)-Malate:NADP+ oxidoreductase(oxaloacetate-decarboxylating), EC 1.1.1.38, 1.1.1.39, 1.1.1.40, 4.1.1.3
   NAD + L-Malate <=> NADH + CO2 + Pyruvate  (cytosol)

3. (S)-Malate:NADP+ oxidoreductase(oxaloacetate-decarboxylating), EC 1.1.1.38, 1.1.1.39, 1.1.1.40, 4.1.1.3
   NADP + L-Malate <=> NADPH + CO2 + Pyruvate  (cytosol)

4. (R)-Lactate:NAD+ oxidoreductase, EC 1.1.1.28
   NADH + Pyruvate + H+ => NAD + D-Lactate  (cytosol)

5. Oxaloacetate carboxy-lyase, EC 4.1.1.3
   Oxaloacetate + H+ => CO2 + Pyruvate  (cytosol)

6. Acetyl adenylate:CoA ligase (AMP-forming), EC 6.2.1.1
   CoA + Acetyl adenylate => AMP + Acetyl-CoA  (cytosol)

7. Acetate:CoA ligase (AMP-forming), EC 6.2.1.1
   PPi + Acetyl adenylate => ATP + Acetate + H+  (cytosol)

8. S-(2-Hydroxyacyl)glutathione hydrolase, EC 3.1.2.6
   H2O + (R)-S-Lactoylglutathione => GSH + H+ + D-Lactate  (cytosol)

9. NTP:pyruvate O2-phosphotransferase, EC 2.7.1.40
   Phosphoenolpyruvate + NDP => Pyruvate + NTP  (cytosol)

10. (R)-S-Lactoylglutathione methylglyoxal-lyase (isomerizing), EC 4.4.1.5
   (R)-S-Lactoylglutathione => GSH + 2-Oxopropanal  (cytosol)

Subsystem: Pyruvate metabolism